3,4-dihydroxybenzoate biosynthesis in Trematosphaeria pertusa

Class: Aromatic compound metabolism. Proteins placed by automatic annotation (unreviewed entries).

Sub-pathway: 3,4-dihydroxybenzoate from 3-dehydroquinate
Step 1 of 2: 3-dehydroquinate dehydratase (EC 4.2.1.10). Genes: qutE (BU26DRAFT_172624, A0A6A6HTV0)
  3-dehydroquinate = 3-dehydroshikimate + H2O [RHEA:21096]
